A KEGG organism pathway
Organism: Fragilariopsis cylindrus (Eukaryotes > Protists > Stramenopiles > Diatoms)
Genes are placed on KEGG's reference pathway by orthology. The organism may not use every step.
Only part of this genome's gene assignments is listed here.

## Genes
* FRACYDRAFT_164395: hypothetical protein [K02326; EC 2.7.7.7]
* FRACYDRAFT_267190: putative ruvB-like 1 protein [K04499; EC 5.6.2.4]
* FRACYDRAFT_167799: Peptidase_C12-domain-containing protein [K05610; EC 3.4.19.12]
* ACTIN_3 (FRACYDRAFT_171145): Actin\/actin-like protein [K05692]
* ACTIN_1 (FRACYDRAFT_209894): Actin\/actin-like protein [K05692]
* ACTIN_2 (FRACYDRAFT_269912): Actin\/actin-like protein [K05692]
* FRACYDRAFT_223488: histone deacetylase-like protein HD1 [K06067; EC 3.5.1.98]
* FRACYDRAFT_208377: hypothetical protein [K08874]
* FRACYDRAFT_179259: histone-fold-containing protein [K11251]
* FRACYDRAFT_181143: histone-fold-containing protein [K11251]
* FRACYDRAFT_191592: histone-fold-containing protein [K11251]
* FRACYDRAFT_197464: histone-fold-containing protein [K11251]
* FRACYDRAFT_209104: histone H2A [K11251]
* FRACYDRAFT_231440: histone-fold-containing protein [K11251]
* FRACYDRAFT_263621: histone-fold-containing protein [K11251]
* FRACYDRAFT_139663: actin-like ATPase domain-containing protein [K11662]

Name of this pathway: ATP-dependent chromatin remodeling - Fragilariopsis cylindrus
KEGG pathway fcy03082
Class: Genetic Information Processing > Chromosome
